Pyrimidine metabolism - Sphingobacterium cellulitidis
KEGG pathway scel00240
Organism: Sphingobacterium cellulitidis (Prokaryotes > Bacteria > Bacteroidota > Sphingobacterium)
The steps and any description are KEGG's general ones. This genome's genes are matched to them by orthology.
Only part of this genome's gene assignments is listed here.
Class: Metabolism > Nucleotide metabolism

[Reactions]
* L-Glutamine => Carbamoyl phosphate. 2 ATP + L-Glutamine + HCO3- + H2O <=> 2 ADP + Orthophosphate + L-Glutamate + Carbamoyl phosphate (R00575, EC 6.3.5.5). Catalysed by carbamoyl-phosphate synthase large subunit: carB (ACF3OC_16540).
* Orotate + 5-Phospho-alpha-D-ribose 1-diphosphate <=> Orotidine 5'-phosphate. Orotidine 5'-phosphate + Diphosphate <=> Orotate + 5-Phospho-alpha-D-ribose 1-diphosphate (R01870, EC 2.4.2.10). Catalysed by orotate phosphoribosyltransferase: pyrE (ACF3OC_08615).
* UMP <=> UDP. ATP + UMP <=> ADP + UDP (R00158, EC 2.7.4.22). Catalysed by uridylate kinase: pyrH (ACF3OC_02725).
* dCTP => dUTP. dCTP + H2O <=> dUTP + Ammonia (R02325, EC 3.5.4.13). Catalysed by dCTP deaminase: dcd (ACF3OC_18350).
